Cell cycle organisation > cell cycle control > cyclin-dependent regulation > cyclin activities > cyclin (CYL1)
Malus domestica, MapMan bin assignment (PLAZA 5.0)

Identifier: 13.1.1.1.10
Parent bin: Cell cycle organisation > cell cycle control > cyclin-dependent regulation > cyclin activities

Genes assigned to this bin (1):
- MD02G1175800
